A KEGG organism pathway
Organism: Sinorhizobium alkalisoli (Prokaryotes > Bacteria > Alphaproteobacteria > Sinorhizobium)
Derived from the reference map by orthology, which does not show that the pathway is active here.

Reaction sequence 1 (genes listed for only part of it)
1. UDP-N-acetyl-alpha-D-glucosamine => UDP-3-O-(3-hydroxytetradecanoyl)-N-acetylglucosamine. (3R)-3-Hydroxytetradecanoyl-[acyl-carrier protein] + UDP-N-acetyl-alpha-D-glucosamine <=> Acyl-carrier protein + UDP-3-O-(3-hydroxytetradecanoyl)-N-acetylglucosamine (R04567, EC 2.3.1.129). Catalysed by UDP-N-acetylglucosamine acyltransferase: EKH55_1279.
2. UDP-3-O-(3-hydroxytetradecanoyl)-N-acetylglucosamine => UDP-3-O-(3-hydroxytetradecanoyl)-D-glucosamine. UDP-3-O-(3-hydroxytetradecanoyl)-N-acetylglucosamine + H2O <=> UDP-3-O-(3-hydroxytetradecanoyl)-D-glucosamine + Acetate (R04587, EC 3.5.1.108). Catalysed by UDP-3-O-[3-hydroxymyristoyl] N-acetylglucosamine deacetylase: EKH55_2167.
3. UDP-3-O-(3-hydroxytetradecanoyl)-D-glucosamine => UDP-2,3-bis(3-hydroxytetradecanoyl)glucosamine. UDP-3-O-(3-hydroxytetradecanoyl)-D-glucosamine + (3R)-3-Hydroxytetradecanoyl-[acyl-carrier protein] <=> UDP-2,3-bis(3-hydroxytetradecanoyl)glucosamine + Acyl-carrier protein (R04550, EC 2.3.1.191). Catalysed by UDP-3-O-[3-hydroxymyristoyl] glucosamine N-acyltransferase: EKH55_1277.
4. UDP-2,3-bis(3-hydroxytetradecanoyl)glucosamine => Lipid X. UDP-2,3-bis(3-hydroxytetradecanoyl)glucosamine + H2O <=> UMP + Lipid X (R04549, EC 3.6.1.54). Catalysed by UDP-2,3-diacylglucosamine hydrolase: EKH55_1280.
5. UDP-2,3-bis(3-hydroxytetradecanoyl)glucosamine + Lipid X => Lipid A disaccharide. UDP-2,3-bis(3-hydroxytetradecanoyl)glucosamine + Lipid X <=> UDP + Lipid A disaccharide (R04606, EC 2.4.1.182). Catalysed by lipid-A-disaccharide synthase: EKH55_1281.
6. Lipid A disaccharide => 2,3,2'3'-Tetrakis(3-hydroxytetradecanoyl)-D-glucosaminyl-1,6-beta-D-glucosamine 1,4'-bisphosphate. ATP + Lipid A disaccharide <=> ADP + 2,3,2'3'-Tetrakis(3-hydroxytetradecanoyl)-D-glucosaminyl-1,6-beta-D-glucosamine 1,4'-bisphosphate (R04657, EC 2.7.1.130). Catalysed by tetraacyldisaccharide 4'-kinase: EKH55_0424.
7. 2,3,2'3'-Tetrakis(3-hydroxytetradecanoyl)-D-glucosaminyl-1,6-beta-D-glucosamine 1,4'-bisphosphate => 3-Deoxy-D-manno-octulosonyl-lipid IV(A). 2,3,2'3'-Tetrakis(3-hydroxytetradecanoyl)-D-glucosaminyl-1,6-beta-D-glucosamine 1,4'-bisphosphate + CMP-3-deoxy-D-manno-octulosonate <=> 3-Deoxy-D-manno-octulosonyl-lipid IV(A) + CMP (R04658, EC 2.4.99.12). Catalysed by 3-deoxy-D-manno-octulosonic-acid transferase: EKH55_0422.
8. 3-Deoxy-D-manno-octulosonyl-lipid IV(A) => KDO2-lipid IVA. 3-Deoxy-D-manno-octulosonyl-lipid IV(A) + CMP-3-deoxy-D-manno-octulosonate <=> KDO2-lipid IVA + CMP (R05074, EC 2.4.99.13). Catalysed by 3-deoxy-D-manno-octulosonic-acid transferase: EKH55_0422.
9. KDO2-lipid IVA => Lauroyl-KDO2-lipid IV(A). Reaction R05146. No gene is listed for this step.
10. Lauroyl-KDO2-lipid IV(A) => KDO2-lipid A. Reaction R05075. No gene is listed for this step.

Further reactions
* 1-Dephospho-KDO2-lipid A => 1-PEtN-KDO2-lipid A. Phosphatidylethanolamine + 1-Dephospho-KDO2-lipid A <=> Diacylglycerol + 1-PEtN-KDO2-lipid A (R12202, EC 2.7.8.43). Catalysed by lipid A ethanolaminephosphotransferase: EKH55_5182.
* Lipid IVB => Deacyl-lipid IVB. Lipid IVB + H2O <=> Deacyl-lipid IVB + (R)-3-Hydroxymyristic acid (R12198, EC 3.1.1.-). Catalysed by lipid A 3-O-deacylase: EKH55_1577.
* 2,3,2'3'-Tetrakis(3-hydroxytetradecanoyl)-D-glucosaminyl-1,6-beta-D-glucosamine 1,4'-bisphosphate => Deacyl-lipid IVA. 2,3,2'3'-Tetrakis(3-hydroxytetradecanoyl)-D-glucosaminyl-1,6-beta-D-glucosamine 1,4'-bisphosphate + H2O <=> Deacyl-lipid IVA + (R)-3-Hydroxymyristic acid (R12199, EC 3.1.1.-). Catalysed by lipid A 3-O-deacylase: EKH55_1577.
* KDO2-lipid A => KDO2-lipid A 1-(2-aminoethyl diphosphate). Phosphatidylethanolamine + KDO2-lipid A <=> Diacylglycerol + KDO2-lipid A 1-(2-aminoethyl diphosphate) (R11555, EC 2.7.8.43). Catalysed by lipid A ethanolaminephosphotransferase: EKH55_5182.
* KDO2-lipid A 1-(2-aminoethyl diphosphate) => KDO2-lipid A 1,4'-bis(2-aminoethyl diphosphate). Phosphatidylethanolamine + KDO2-lipid A 1-(2-aminoethyl diphosphate) <=> Diacylglycerol + KDO2-lipid A 1,4'-bis(2-aminoethyl diphosphate) (R11557, EC 2.7.8.43). Catalysed by lipid A ethanolaminephosphotransferase: EKH55_5182.
* 3-Deoxy-D-manno-octulosonyl-lipid IV(A) + CMP-3-deoxy-D-manno-octulosonate <=> Di[3-deoxy-D-manno-octulosonyl]-lipid IV(A) + CMP (R06285, EC 2.4.99.13). Catalysed by 3-deoxy-D-manno-octulosonic-acid transferase: EKH55_0422.

Other genes on the map
* EKH55_1861: Lipid

This pathway is Lipopolysaccharide biosynthesis - Sinorhizobium alkalisoli.
KEGG pathway eak00540
Class: Metabolism > Glycan biosynthesis and metabolism
